EMBL GEMs Modestobacter marinus BC501: genome-scale metabolic model of Modestobacter marinus BC501
Built automatically with CarveMe from the RefSeq genome (Machado et al. 2018, PMID 30192979).

The model has 1615 reactions, 1155 metabolites and 941 genes. Metabolites by compartment: cytosol 829, periplasm 168, extracellular space 158.
The model file names no subsystems; reactions are grouped by the subsystem or pathway that their identifiers have in BiGG, VMH, KEGG or MetaCyc, so a group may be only a fragment of its pathway.

Subsystems (reactions, genes):
- Exchange and demand reactions: 158, 0
- Cofactor and Prosthetic Group Biosynthesis: 125, 113
- Glycerophospholipid metabolism: 120, 20
- Transport, Inner Membrane: 107, 57
- Cell Envelope Biosynthesis: 104, 52
- Alternate Carbon Metabolism: 93, 99
- Nucleotide Salvage Pathway: 92, 69
- Transport: 79, 73
- Membrane Lipid Metabolism: 51, 32
- Transport, Outer Membrane Porin: 50, 2
- Transport, extracellular: 38, 27
- Inorganic Ion Transport and Metabolism: 34, 26
- Arginine and proline metabolism: 25, 25
- Purine and Pyrimidine Biosynthesis: 23, 24
- Glycolysis / Gluconeogenesis: 22, 32
- PHAs Metabolism: 20, 3
- Valine, leucine, and isoleucine metabolism: 20, 19
- Tyrosine, Tryptophan, and Phenylalanine Metabolism: 20, 23
- Reactions with no subsystem: 17, 10
- Methionine Metabolism: 16, 14
- Folate Metabolism: 16, 18
- Histidine metabolism: 16, 19
- Oxidative Phosphorylation: 16, 32
- Murein Recycling: 14, 12
- Threonine and Lysine Metabolism: 13, 17
- Transport, Outer Membrane: 12, 2
- Carbohydrates and related molecules: 12, 6
- Pyruvate metabolism: 11, 14
- Citric Acid Cycle: 11, 13
- Murein Biosynthesis: 11, 8
- Cysteine Metabolism: 10, 18
- Glycine and Serine Metabolism: 9, 13
- Membrane Metabolism: 9, 1
- Pentose phosphate pathway: 9, 13
- Tyrosine metabolism: 8, 6
- Fatty Acid Metabolism: 8, 3
- 4 hydroxyphenylacetate catabolism: 7, 6
- Aromatic Compounds Degradation, B Ketoadipate pathway: 7, 9
- Amino acids and related molecules: 7, 5
- Phosphate and sulfur: 7, 1
- Anaplerotic Reactions: 7, 9
- Lipids: 6, 6
- Alanine and Aspartate Metabolism: 6, 8
- Nitrogen metabolism: 6, 6
- Lysine metabolism: 6, 6
- Aromatic Compound degradation: 5, 6
- Redox Metabolism: 5, 10
- Vitamins and Cofactor Biosynthesis: 4, 4
- TCA cycle: 4, 4
- Methylglyoxal Metabolism: 4, 9
- Polyprenyl Metabolism: 4, 1
- Valine, leucine and isoleucine degradation: 4, 3
- Fatty acid synthesis: 4, 2
- Central Metabolism: 4, 9
- Xylan Metabolism: 4, 2
- NAD Metabolism: 4, 4
- Lipopolysaccharide Biosynthesis / Recycling: 4, 0
- Aromatic Acid Breakdown: 3, 5
- Fatty Acid Degradation: 3, 6
- Propanoate metabolism: 3, 7
- Butanoate metabolism: 3, 3
- Starch and sucrose metabolism: 3, 5
- Fatty acid activation: 3, 4
- Sulfur metabolism: 3, 3
- Membrane bioenergetics: 3, 1
- Galactose metabolism: 3, 2
- Glutamate metabolism: 3, 4
- Glyoxylate and dicarboxylate metabolism: 3, 8
- Glyoxylate Metabolism: 3, 2
- Glycine, serine, alanine, and threonine metabolism: 3, 4
- Nucleotide Metabolism: 2, 2
- Nucleotides: 2, 3
- Purine synthesis: 2, 1
- Amino Acid Metabolism: 2, 4
- Glycerolipid metabolism: 2, 3
- Glycine, serine and threonine metabolism: 2, 3
- Alternate Carbon and Nitrogen source, Amines and Polyamines Metabolism: 2, 2
- Other Amino Acid Metabolism: 2, 2
- Secondary transporters: 2, 1
- Riboflavin metabolism: 2, 2
- Glucan Metabolism: 2, 3
- Channel-type facilitator: 2, 6
- Laminarine Metabolism: 2, 3
- Sugar Metabolism: 2, 2
- Biomass and maintenance functions: 2, 3
- Gluconeogenesis: 2, 2
- Respiration: 2, 2
- Fructose and mannose metabolism: 2, 2
- Cofactor Metabolism: 2, 2
- Benzoate degradation: 1, 2
- Aminosugars metabolism: 1, 1
- Pyruvate Met: 1, 1
- IMP Biosynthesis: 1, 3
- Ubiquinone Biosynthesis: 1, 1
- Pyrimidine metabolism: 1, 1
- Folate biosynthesis: 1, 0
- Respiratory chain: 1, 2
- One carbon pool by folate: 1, 2
- Calvin cycle/Pentose phosphate pathway: 1, 1
- Glutathione metabolism: 1, 1
- Fatty acid elongation: 1, 2
- Inositol phosphate metabolism: 1, 2
- 1 2 Propanediol Catabolism: 1, 1
- Inositol Metabolism: 1, 1
- Energy Metabolism: 1, 1
- Nicotinate and nicotinamide metabolism: 1, 1
- Purine metabolism: 1, 1
- Other: 1, 0
- Photorespiration/Glyoxylate Degredation: 1, 1
- CoA Biosynthesis: 1, 1
- Vitamin B6 metabolism: 1, 2
- Alanine, aspartate and glutamate metabolism: 1, 1
- SUC transport: 1, 0
- Sulfur Cysteine and methionine metabolism: 1, 0
- Cofactor and Prosthetic Group Metabolism: 1, 6
- Thiamine metabolism: 1, 0
- Tryptophan metabolism: 1, 4
- UREA CYCLE: 1, 3
- Nucleotides and nucleic acids: 1, 0

Biomass reaction Biomass reaction: 0.000215957 10-Formyltetrahydrofolate + 0.497466 L-Alanine + 0.000215957 S-Adenosyl-L-methionine + 0.286451 L-Arginine + 0.233442 L-Asparagine + 0.233442 L-Aspartate + 52.4155 ATP + 0.00504062 Calcium + 0.00504062 Chloride + 0.000557809 Coenzyme A + 9.68419e-05 Co2+ + 0.129292 CTP + 0.000686609 Cu2+ + 0.0886878 L-Cysteine + 0.0253397 DATP + 0.0261638 DCTP + 0.0261638 DGTP + 0.0253397 DTTP + 0.000215957 Flavin adenine dinucleotide oxidized + 0.00650293 Fe2+ + 0.00756142 Fe3+ + 0.254849 L-Glutamine + 0.254849 L-Glutamate + 0.59329 Glycine + 0.208303 GTP + 47.0666 H2O + 0.0917461 L-Histidine + 0.281354 L-Isoleucine + 0.189029 Potassium + 0.436303 L-Leucine + 0.332324 L-Lysine + 0.148832 L-Methionine + 0.00840103 Magnesium + 0.000215957 5,10-Methylenetetrahydrofolate + 0.000669178 Mn2+ + 9.68419e-05 Menaquinol 8 + 0.00177318 Nicotinamide adenine dinucleotide + 0.000432883 Nicotinamide adenine dinucleotide phosphate + 0.179414 L-Phenylalanine + 0.214074 L-Proline + 0.000215957 Pyridoxal 5'-phosphate + 0.000215957 Riboflavin + 0.208977 L-Serine + 0.004201 Sulfate + 0.000215957 5,6,7,8-Tetrahydrofolate + 0.000215957 Thiamine diphosphate + 0.245675 L-Threonine + 0.0550478 L-Tryptophan + 0.133541 L-Tyrosine + 0.0968419 Undecaprenyl-diphospho-N-acetylmuramoyl-(N-acetylglucosamine)-L-ala-D-glu-meso-2,6-diaminopimeloyl-D-ala-D-ala + 0.139553 UTP + 0.409798 L-Valine + 0.000330231 Zinc => 52.2462 ADP + 52.2462 H+ + 52.242 Phosphate + 0.749462 Diphosphate